gibberellin biosynthesis I (non C-3, non C-13 hydroxylation)

Organism: Oryza nivara
Source: OnivaraCyc enzyme list, placed on PMN pathways by enzyme name (computationally predicted pathway/genome database)

Reactions in order:
1. gibberellin A12 + 2-oxoglutarate + dioxygen => gibberellin A15 (open lactone form) + succinate + CO2 (EC 1.14.11; RXN1F-162)
   enzyme: (gibberellin-12), 2-oxoglutarate:oxygen oxidoreductase, encoded by ONIVA08G08590, ONIVA07G03070
2. gibberellin A15 (open lactone form) + dioxygen + 2-oxoglutarate => gibberellin A24 + H2O + CO2 + succinate (EC 1.14.11; RXN1F-163)
   enzyme: (gibberellin-15), 2-oxoglutarate:oxygen oxidoreductase, encoded by ONIVA08G08590, ONIVA07G03070
3. gibberellin A24 + dioxygen + 2-oxoglutarate => H+ + gibberellin A9 + 2 CO2 + succinate (EC 1.14.11; RXN1F-164)
   enzyme: (gibberellin-24), 2-oxoglutarate:oxygen oxidoreductase, encoded by ONIVA01G34230, ONIVA04G23270, ONIVA08G08590, ONIVA07G03070, ONIVA02G31950
4. gibberellin A9 + 2-oxoglutarate + dioxygen => gibberellin A4 + succinate + CO2 (EC 1.14.11; RXN1F-165)
   no enzyme is linked to this step in the database
5. gibberellin A24 + 2-oxoglutarate + dioxygen => H+ + gibberellin A25 + CO2 + succinate (EC 1.14.11; RXN1F-99)
   no enzyme is linked to this step in the database
   follows step 2
6. gibberellin A25 + 2-oxoglutarate + dioxygen => gibberellin A13 + succinate + CO2 (EC 1.14.11; RXN-6541)
   no enzyme is linked to this step in the database
7. gibberellin A24 + 2-oxoglutarate + dioxygen => gibberellin A36 + succinate + CO2 (EC 1.14.11; RXN-6523)
   no enzyme is linked to this step in the database
   follows step 2

Genes (5): ONIVA08G08590, ONIVA07G03070, ONIVA01G34230, ONIVA04G23270, ONIVA02G31950

Identifier: PWY-5070
Synonyms: gibberellin biosynthesis I (late C-3 hydroxylation); gibberellin biosynthesis I (late C-13 hydroxylation)
Pathway class: Gibberellin biosynthesis
Linked pathways: gibberellin A12 -> GA12 biosynthesis
Evidence in the reference record: experimental
References: PMID 5638147, 11986764, 15075394

Summary (from the reference record of this pathway):
General Information: At the time of this review, 136 fully characterized gibberellins (starting with GA1 [PMID 5638147]) have been identified in more than a hundred vascular plant species, seven bacteria and seven fungi [PMID 11986764]. Of these gibberellins only a few have biological activity. Many of the GAs identified early in the history of the discovery of these hormones are the ones which possess the highest biological activity. These include GA1, GA3, GA4, GA5, GA6 and GA7. GA1 is the most active GA for stem elongation in Zea mays and Pisum sativum, while GA4 is the most active GA in Cucurbitaceae and in Arabidopsis thaliana. GA3 (gibberellic acid), on the other hand, has been identified in more than 40 plants and is the major GA in the fungus Gibberella fujikuroi. GA3 is used commercially to promote seed germination, stem elongation and fruit growth. In Lolium, GA5 and GA6 have been shown to enhance flowering, whilst GA1 and GA4 enhanced stem elongation [PMID 12475622]. Gibberellins are diterpenes which, in higher plants, are synthesized in the plastids from glyceraldehyde-3-phosphate and pyruvate via the isopentenyl diphosphate (IPP). They all have either 19 or 20 carbon units grouped into either four or five ring systems (see C20 skeleton and C19 skeleton, respectively). The fifth ring is a lactone ring. GAs containing a tetracyclic ent-gibberellane structure (C20 skeleton) are called C20-GAs, whereas GAs containing a pentacyclic 20-nor-ent-gibberellane structure (C19 skeleton) are called C19-GAs. C20-GAs do not usually have biological activity but can be metabolized to active C19-GAs (note that not all C19-GAs are bioactive). Gibberellins are believed to be synthesized in young tissues of the shoot and also the developing seed. It is uncertain whether young root tissues also produce gibberellins. There is also some evidence that leaves may be the source of some biosynthesis. Active gibberellins show many physiological effects, each depending on the type of gibberellin present as well as the species of plant. Some of the physiological processes stimulated by gibberellins are: i) stimulation of stem elongation by stimulating cell division and elongation, ii) stimulation of bolting/flowering in response to long days, iii) interruption of seed dormancy in plants requiring stratification or light to induce germination, iv) stimulation of enzyme production (α-amylases) in germinating cereal grains for mobilization of seed reserves, v) induction of maleness in dioecious flowers (sex expression), vi) parthenocarpic (seedless) fruit development, and vii) delay of senescence in leaves and citrus fruits. Certain commercial chemicals which are used to stunt growth do so in part because they block the synthesis of gibberellins. Some of these chemicals are phosphon D, amo-1618, cycocel, ancymidol and paclobutrazol (more inhibitors of GA biosynthesis can be found in ). During active growth, the plant will maintain giberellin homeostasis by metabolizing most gibberellins by rapid hydroxylation to inactive conjugates. Active gibberellin A3 is degraded much slower which helps to explain the symptoms observed in the disease bakanae caused by the rice pathogen Gibberella fujikuroi. This pathogen produces large amounts of GA3 which it secretes. Inactive conjugates might be stored or translocated via the phloem and xylem before their release (activation) at the proper time and in the proper tissue. This Pathways: GA12, the first true gibberellin is synthesized in plastids (see GA12 biosynthesis). It is then further oxidized in the cytosol to a wide range of gibberellins. Depending on the sequence of hydroxylation at the 3β- and 13-positions, parallel pathways branch from GA12 to the C19-GAs, the number and prevalence of these branch pathways varying from species to species. The presence of the non 3, 13-hydroxylation branch pathway (also known as late 3, 13-hydroxylation), a pathway originating from GA12 and leading to the hydroxylated C19 GA4 has been demonstrated in many species including rice, wheat and Arabidopsis thaliana [PMID 15075394, 16160850, 2236013]. Enzymes: The reactions of this pathway are catalyzed by 2-oxoglutarate-dependent dioxygenases. The first enzyme, gibberellin 20-oxidase, catalyzes the removal of C-20, thereby forming the C19-skeleton in GA4. This enzyme performs the sequential oxidation of C-20 to the alcohol and aldehyde, followed by the removal of the C atom through formation of the 4, 10-lactone ring. The alcohol intermediate (GA15) must be in its open lactone form (free alcohol) to be catalyzed by the enzyme. It is however extracted from plants in its closed δ-lactone form (gibberellin A15 (closed lactone form)) which is no longer oxidized by GA20-oxidases. Although it is not certain whether this form occurs naturally in planta or is an artifact of the extraction procedure, it is interesting to note that spinach cell-free extracts contain an enzyme able to catalyze the conversion of the δ-lactone form to its free alcohol form. Additional oxidation reactions leading to the formation of growth-active GAs such as GA4 are performed by gibberellin 3-oxidases which, depending on the species, are varyingly regiospecific.
